CDF3 targets
Arabidopsis thaliana, PlantRegMap

Transcription factor gene: AT3G47500
Family: Dof
Product: cycling DOF factor 3
Method: promoter scan with the factor's binding motif, no further support

Genes with the motif in their promoter (1840):
A/N-InvA, A/N-InvD, AACT1, AAP1, AAP4, ABCB15, ABCB27, ABCB28, ABCB6, ABCG25, ABCI10, ABCI20, ABCI9, ACBP3, ACHT5, ACI1, ACL, ACL5, ACS10, ACT12, ADCL, ADK2, ADR1-L1, AFP2, AGAL2,
AGD1, AGD9, AGG3, AGL16, AGL17, AGL39, AGL65, AGL76, AGP3, AGP9, AGT3, AIL6, AIL7, AIR3, AL6, ALDH10A8, ALDH2B7, ALDH3H1, ALE1, ALG3, ALIS1, ALMT9, alpha-ADR, ALY2, ANTR2,
ANX2, AO, AOS, AOX1A, APO1, APRR4, APT3, APT4, ARF12, ARF17, ARF20, ARF4, ARI13, ARK2, AS1, ASD1, ASG2, ASML2, AT-HSFB2B, AT-P4H-1, AT1G01150, AT1G01810, AT1G02070, AT1G02260, AT1G02620,
AT1G02890, AT1G03260, AT1G03270, AT1G03720, AT1G04090, AT1G04650, AT1G04990, AT1G05030, AT1G05310, AT1G05577, AT1G05920, AT1G06050, AT1G06060, AT1G06137, AT1G06340, AT1G06420, AT1G06440, AT1G06450, AT1G06650, AT1G06840, AT1G06880, AT1G06900, AT1G07128, AT1G07175, AT1G07210,
AT1G07220, AT1G07990, AT1G08040, AT1G08050, AT1G08110, AT1G08165, AT1G08170, AT1G08400, AT1G08410, AT1G08710, AT1G09060, AT1G09600, AT1G09645, AT1G09660, AT1G10095, AT1G10120, AT1G10220, AT1G10280, AT1G10350, AT1G10390, AT1G10730, AT1G11020, AT1G11560, AT1G11950, AT1G11960,
AT1G11970, AT1G12120, AT1G12540, AT1G12620, AT1G12630, AT1G12760, AT1G12775, AT1G13820, AT1G13880, AT1G14200, AT1G14205, AT1G14630, AT1G14650, AT1G14990, AT1G15030, AT1G15400, AT1G15900, AT1G16080, AT1G16170, AT1G16180, AT1G16310, AT1G16770, AT1G17150, AT1G17330, AT1G17340,
AT1G17600, AT1G17610, AT1G18415, AT1G18440, AT1G18745, AT1G18810, AT1G20170, AT1G20180, AT1G20220, AT1G20360, AT1G20370, AT1G20380, AT1G20500, AT1G20795, AT1G20800, AT1G20810, AT1G21350, AT1G21530, AT1G21990, AT1G22460, AT1G22520, AT1G22870, AT1G22980, AT1G24080, AT1G24090,
AT1G24210, AT1G24300, AT1G25240, AT1G26220, AT1G26720, AT1G26850, AT1G27150, AT1G27520, AT1G28100, AT1G28190, AT1G28410, AT1G29160, AT1G29240, AT1G29350, AT1G29355, AT1G29357, AT1G29370, AT1G29730, AT1G30320, AT1G30660, AT1G30740, AT1G31485, AT1G32160, AT1G33220, AT1G33607,
AT1G33700, AT1G33870, AT1G33890, AT1G33970, AT1G35255, AT1G35333, AT1G42700, AT1G43000, AT1G43624, AT1G45010, AT1G45545, AT1G47390, AT1G47450, AT1G47970, AT1G48040, AT1G48100, AT1G48170, AT1G49050, AT1G49170, AT1G49790, AT1G49840, AT1G49850, AT1G50190, AT1G50325, AT1G50570,
AT1G50575, AT1G50580, AT1G50690, AT1G50760, AT1G50780, AT1G50880, AT1G50930, AT1G51350, AT1G51570, AT1G51610, AT1G52000, AT1G52300, AT1G52350, AT1G52370, AT1G52695, AT1G53023, AT1G53380, AT1G53625, AT1G54930, AT1G55040, AT1G55390, AT1G55475, AT1G55750, AT1G56030, AT1G56050,
AT1G56090, AT1G56230, AT1G58007, AT1G58400, AT1G58590, AT1G59550, AT1G59710, AT1G60610, AT1G60890, AT1G62030, AT1G62120, AT1G62870, AT1G62981, AT1G63250, AT1G63295, AT1G63300, AT1G63470, AT1G63530, AT1G63535, AT1G63580, AT1G64300, AT1G64310, AT1G64355, AT1G65010, AT1G65230,
AT1G65710, AT1G66553, AT1G66720, AT1G67025, AT1G67050, AT1G67270, AT1G67310, AT1G67460, AT1G67470, AT1G67530, AT1G68220, AT1G68340, AT1G68552, AT1G68660, AT1G69090, AT1G69250, AT1G69360, AT1G69510, AT1G69790, AT1G69825, AT1G69910, AT1G70250, AT1G70400, AT1G70470, AT1G70740,
AT1G70810, AT1G71410, AT1G71530, AT1G71680, AT1G72160, AT1G72170, AT1G73200, AT1G73400, AT1G74545, AT1G74770, AT1G74800, AT1G74860, AT1G75060, AT1G75200, AT1G75210, AT1G75388, AT1G75860, AT1G75870, AT1G75891, AT1G75990, AT1G76020, AT1G76660, AT1G76830, AT1G76880, AT1G76954,
AT1G77060, AT1G77190, AT1G77310, AT1G77580, AT1G77680, AT1G77810, AT1G77885, AT1G78450, AT1G78480, AT1G78790, AT1G78800, AT1G78865, AT1G78880, AT1G78882, AT1G78890, AT1G78940, AT1G79060, AT1G79080, AT1G79640, AT1G79720, AT1G79980, AT1G79990, AT1G80000, AT1G80280, AT1G80831,
AT1G80980, AT2G01130, AT2G01422, AT2G01600, AT2G02650, AT2G02890, AT2G02900, AT2G03505, AT2G03770, AT2G04675, AT2G04680, AT2G04795, AT2G04810, AT2G04910, AT2G05760, AT2G05786, AT2G06555, AT2G06960, AT2G07362, AT2G07692, AT2G07722, AT2G10940, AT2G12170, AT2G13440, AT2G13720,
AT2G14045, AT2G14070, AT2G14288, AT2G14289, AT2G14850, AT2G14870, AT2G14880, AT2G15292, AT2G15345, AT2G16245, AT2G16340, AT2G16360, AT2G16490, AT2G16586, AT2G16790, AT2G16800, AT2G16810, AT2G16955, AT2G17060, AT2G17300, AT2G17320, AT2G17920, AT2G17990, AT2G18180, AT2G18600,
AT2G18670, AT2G18735, AT2G18740, AT2G19420, AT2G19550, AT2G19700, AT2G19710, AT2G20010, AT2G20590, AT2G20597, AT2G21235, AT2G21640, AT2G21920, AT2G22050, AT2G22070, AT2G22180, AT2G22400, AT2G22460, AT2G22600, AT2G22905, AT2G22941, AT2G23520, AT2G23830, AT2G24030, AT2G24140,
AT2G24330, AT2G24395, AT2G24440, AT2G24460, AT2G24550, AT2G25430, AT2G25920, AT2G25970, AT2G26720, AT2G26920, AT2G27280, AT2G27420, AT2G27500, AT2G27850, AT2G28150, AT2G28220, AT2G28320, AT2G28370, AT2G28410, AT2G28671, AT2G28710, AT2G29370, AT2G29679, AT2G29930, AT2G30160,
AT2G30270, AT2G31035, AT2G31050, AT2G31090, AT2G31240, AT2G31580, AT2G31981, AT2G32050, AT2G32070, AT2G32310, AT2G32360, AT2G32840, AT2G33175, AT2G33280, AT2G33360, AT2G33390, AT2G33435, AT2G33620, AT2G34140, AT2G34238, AT2G35080, AT2G35090, AT2G35140, AT2G35390, AT2G35410,
AT2G35880, AT2G36290, AT2G36550, AT2G36600, AT2G36810, AT2G36835, AT2G37110, AT2G37420, AT2G37530, AT2G37890, AT2G38160, AT2G38250, AT2G38365, AT2G38970, AT2G38995, AT2G39170, AT2G39300, AT2G39320, AT2G39390, AT2G39620, AT2G39851, AT2G39980, AT2G40120, AT2G40350, AT2G40520,
AT2G40745, AT2G41040, AT2G41233, AT2G41250, AT2G41330, AT2G41445, AT2G41980, AT2G42395, AT2G42520, AT2G42700, AT2G43110, AT2G43260, AT2G44090, AT2G44220, AT2G44310, AT2G44360, AT2G44940, AT2G44995, AT2G45434, AT2G46200, AT2G46250, AT2G46308, AT2G46493, AT2G46630, AT2G47480,
AT2G47960, AT2G48000, AT3G01325, AT3G01350, AT3G01850, AT3G01860, AT3G02290, AT3G02330, AT3G02340, AT3G02820, AT3G03240, AT3G03280, AT3G03770, AT3G04040, AT3G04050, AT3G04180, AT3G04181, AT3G04890, AT3G05070, AT3G05545, AT3G06142, AT3G06340, AT3G06545, AT3G06640, AT3G06660,
AT3G06890, AT3G06990, AT3G07115, AT3G07500, AT3G07870, AT3G08620, AT3G09440, AT3G09500, AT3G09620, AT3G10440, AT3G10526, AT3G10760, AT3G10910, AT3G10912, AT3G10986, AT3G11210, AT3G11405, AT3G11490, AT3G11760, AT3G11830, AT3G11880, AT3G11930, AT3G12760, AT3G12910, AT3G13062,
AT3G13440, AT3G13500, AT3G13686, AT3G13800, AT3G13900, AT3G13990, AT3G14100, AT3G14700, AT3G14855, AT3G14970, AT3G15300, AT3G15604, AT3G15605, AT3G15610, AT3G16230, AT3G16552, AT3G16580, AT3G17570, AT3G17580, AT3G17710, AT3G17800, AT3G18210, AT3G18215, AT3G18280, AT3G18640,
AT3G18773, AT3G19020, AT3G19030, AT3G19500, AT3G19550, AT3G20930, AT3G21120, AT3G21215, AT3G21610, AT3G21810, AT3G22057, AT3G22070, AT3G22440, AT3G22870, AT3G23300, AT3G23470, AT3G23605, AT3G23740, AT3G24020, AT3G24190, AT3G24490, AT3G24518, AT3G24610, AT3G25090, AT3G25190,
AT3G25200, AT3G25210, AT3G25577, AT3G25640, AT3G25720, AT3G25870, AT3G26235, AT3G26470, AT3G26612, AT3G26700, AT3G26870, AT3G27100, AT3G27420, AT3G28310, AT3G28530, AT3G28870, AT3G28899, AT3G28980, AT3G29450, AT3G29690, AT3G30230, AT3G30235, AT3G30460, AT3G30769, AT3G30770,
AT3G31350, AT3G42940, AT3G43490, AT3G43583, AT3G43670, AT3G44160, AT3G44180, AT3G44428, AT3G44430, AT3G44580, AT3G44784, AT3G45400, AT3G45680, AT3G45820, AT3G46410, AT3G46730, AT3G47140, AT3G47250, AT3G47410, AT3G47510, AT3G47543, AT3G47550, AT3G48185, AT3G48208, AT3G48390,
AT3G48460, AT3G49142, AT3G49400, AT3G49410, AT3G49440, AT3G49810, AT3G49900, AT3G49925, AT3G49980, AT3G50123, AT3G50280, AT3G50650, AT3G50651, AT3G50720, AT3G51110, AT3G51870, AT3G52050, AT3G52240, AT3G52250, AT3G52610, AT3G52900, AT3G53010, AT3G53190, AT3G53690, AT3G54120,
AT3G54130, AT3G54150, AT3G54160, AT3G54440, AT3G54550, AT3G54570, AT3G54790, AT3G55710, AT3G56030, AT3G56430, AT3G56480, AT3G56510, AT3G56580, AT3G56600, AT3G56760, AT3G56810, AT3G56930, AT3G57160, AT3G57350, AT3G57710, AT3G57720, AT3G57810, AT3G57990, AT3G58800, AT3G59110,
AT3G59415, AT3G59590, AT3G59910, AT3G59926, AT3G60210, AT3G60520, AT3G60650, AT3G60940, AT3G61028, AT3G61170, AT3G61670, AT3G62110, AT3G62200, AT3G62270, AT3G62630, AT3G62790, AT4G00170, AT4G00305, AT4G00610, AT4G01575, AT4G01595, AT4G02425, AT4G02580, AT4G02910, AT4G03340,
AT4G03565, AT4G03940, AT4G04200, AT4G04680, AT4G04960, AT4G05260, AT4G05523, AT4G06536, AT4G07390, AT4G08097, AT4G08270, AT4G08967, AT4G09150, AT4G09220, AT4G09270, AT4G10160, AT4G10507, AT4G10613, AT4G10650, AT4G10810, AT4G10815, AT4G10940, AT4G11380, AT4G11560, AT4G11910,
AT4G12050, AT4G12240, AT4G12490, AT4G12710, AT4G12930, AT4G12940, AT4G13110, AT4G13360, AT4G13530, AT4G13575, AT4G13690, AT4G13990, AT4G14050, AT4G14060, AT4G14250, AT4G14342, AT4G14450, AT4G14620, AT4G14622, AT4G15000, AT4G15040, AT4G15061, AT4G15160, AT4G15450, AT4G15630,
AT4G16080, AT4G16090, AT4G16442, AT4G16750, AT4G16765, AT4G16800, AT4G17085, AT4G17260, AT4G17565, AT4G17650, AT4G17720, AT4G17850, AT4G17998, AT4G18060, AT4G18070, AT4G18630, AT4G18850, AT4G18900, AT4G19010, AT4G19180, AT4G19200, AT4G19220, AT4G19360, AT4G19410, AT4G19880,
AT4G19970, AT4G20210, AT4G20220, AT4G20770, AT4G21065, AT4G21240, AT4G21250, AT4G21260, AT4G21920, AT4G22000, AT4G22090, AT4G22233, AT4G22280, AT4G22820, AT4G22980, AT4G23110, AT4G23580, AT4G23720, AT4G24231, AT4G24320, AT4G24350, AT4G24590, AT4G24644, AT4G24750, AT4G24820,
AT4G24930, AT4G24974, AT4G25040, AT4G25290, AT4G25300, AT4G25635, AT4G25790, AT4G25870, AT4G26010, AT4G26460, AT4G26701, AT4G27810, AT4G28703, AT4G28920, AT4G28930, AT4G29450, AT4G29680, AT4G31140, AT4G31640, AT4G31880, AT4G32160, AT4G32350, AT4G32600, AT4G32950, AT4G33160,
AT4G33770, AT4G33900, AT4G34140, AT4G34320, AT4G34750, AT4G34930, AT4G35295, AT4G36530, AT4G37022, AT4G37030, AT4G37090, AT4G37100, AT4G37110, AT4G37170, AT4G37175, AT4G37220, AT4G37483, AT4G38090, AT4G38092, AT4G38780, AT4G38781, AT4G38790, AT4G39270, AT4G39360, AT4G39838,
AT4G39865, AT4G39900, AT4G40011, AT5G01030, AT5G01445, AT5G01480, AT5G01542, AT5G01660, AT5G01850, AT5G02280, AT5G02570, AT5G02950, AT5G03060, AT5G03090, AT5G03250, AT5G03330, AT5G03380, AT5G03590, AT5G03837, AT5G03890, AT5G03980, AT5G03990, AT5G04045, AT5G04250, AT5G04760,
AT5G05010, AT5G05330, AT5G05365, AT5G05510, AT5G05520, AT5G05990, AT5G06210, AT5G06350, AT5G06440, AT5G06700, AT5G06830, AT5G07315, AT5G07475, AT5G07600, AT5G07610, AT5G07790, AT5G07900, AT5G08110, AT5G08350, AT5G08540, AT5G08750, AT5G08760, AT5G09880, AT5G10190, AT5G10210,
AT5G10630, AT5G10740, AT5G10745, AT5G11080, AT5G11360, AT5G11460, AT5G11480, AT5G11490, AT5G11820, AT5G11900, AT5G11910, AT5G12150, AT5G12320, AT5G12350, AT5G12400, AT5G12900, AT5G12960, AT5G13030, AT5G13610, AT5G13770, AT5G13917, AT5G14210, AT5G15022, AT5G15030, AT5G15050,
AT5G15660, AT5G15815, AT5G15820, AT5G16110, AT5G16200, AT5G16350, AT5G16520, AT5G16590, AT5G16680, AT5G17590, AT5G17850, AT5G18085, AT5G18130, AT5G18260, AT5G18490, AT5G18700, AT5G18710, AT5G18740, AT5G18750, AT5G18910, AT5G19250, AT5G19420, AT5G19430, AT5G19920, AT5G20100,
AT5G20181, AT5G20440, AT5G20610, AT5G21960, AT5G22210, AT5G22550, AT5G22820, AT5G22920, AT5G23610, AT5G23680, AT5G23820, AT5G24100, AT5G24130, AT5G24190, AT5G24220, AT5G24240, AT5G24390, AT5G24460, AT5G24510, AT5G25040, AT5G25280, AT5G25330, AT5G25580, AT5G25970, AT5G26330,
AT5G26848, AT5G26990, AT5G27530, AT5G27860, AT5G28690, AT5G35460, AT5G35690, AT5G35960, AT5G36722, AT5G36810, AT5G37210, AT5G37310, AT5G37450, AT5G37474, AT5G37860, AT5G37910, AT5G38490, AT5G38510, AT5G38640, AT5G39471, AT5G39580, AT5G39581, AT5G40000, AT5G40460, AT5G40620,
AT5G40830, AT5G40860, AT5G40945, AT5G41060, AT5G41280, AT5G41290, AT5G41330, AT5G41390, AT5G41560, AT5G41640, AT5G41650, AT5G41890, AT5G41940, AT5G42146, AT5G42170, AT5G42200, AT5G42350, AT5G42360, AT5G42370, AT5G42470, AT5G42860, AT5G42940, AT5G42950, AT5G43120, AT5G43185,
AT5G43200, AT5G43210, AT5G43240, AT5G43535, AT5G43740, AT5G43745, AT5G43830, AT5G44040, AT5G44090, AT5G44150, AT5G44495, AT5G44500, AT5G44575, AT5G44894, AT5G45020, AT5G45190, AT5G45220, AT5G45280, AT5G45440, AT5G46010, AT5G46080, AT5G46310, AT5G46460, AT5G46850, AT5G46910,
AT5G47170, AT5G47330, AT5G47390, AT5G47400, AT5G47690, AT5G47980, AT5G48420, AT5G48490, AT5G48500, AT5G48700, AT5G48750, AT5G48900, AT5G49015, AT5G49152, AT5G49350, AT5G49448, AT5G49470, AT5G49530, AT5G50000, AT5G50040, AT5G50070, AT5G50120, AT5G50780, AT5G50801, AT5G50910,
AT5G51180, AT5G51190, AT5G51220, AT5G51300, AT5G51340, AT5G51510, AT5G51730, AT5G52070, AT5G52280, AT5G52430, AT5G52882, AT5G53090, AT5G53144, AT5G53220, AT5G53480, AT5G53750, AT5G53930, AT5G53940, AT5G54030, AT5G54165, AT5G54540, AT5G55140, AT5G55860, AT5G55900, AT5G56430,
AT5G56440, AT5G57120, AT5G57150, AT5G57200, AT5G57210, AT5G57270, AT5G57330, AT5G57640, AT5G57670, AT5G57700, AT5G57750, AT5G58030, AT5G58375, AT5G58390, AT5G59055, AT5G59110, AT5G59830, AT5G60400, AT5G61110, AT5G61220, AT5G61680, AT5G61890, AT5G62330, AT5G62800, AT5G62960,
AT5G63640, AT5G64120, AT5G64220, AT5G64341, AT5G64342, AT5G64343, AT5G64430, AT5G65000, AT5G65005, AT5G65220, AT5G65274, AT5G65520, AT5G65600, AT5G65610, AT5G65920, AT5G65990, AT5G66580, AT5G66658, AT5G66815, AT5G66840, AT5G67000, AT5G67488, ATB BETA, ATBCAT-5, ATBRXL2,
ATCG00110, ATCTH, ATE1, ATERDJ2A, ATG18D, ATGP4, ATHM2, ATMG00170, ATMG00620, ATMRK1, ATR2, AtVEX1, ATX1, AUG2, B160, BEE1, BGAL11, BGLU40, bHLH115, BIA1, BLH5, BLT, BMY3, BOA, BPA1,
BRCA2(IV), BRCA2B, BRCC36A, BRG1, BRL3, BRXL4, BSK9, BSL2, bZIP1, bZIP44, bZIP52, CAM4, Cand1, CAP1, CAT2, CAT6, CBL9, CCoAOMT1, CCR1, CCT2, CDC6, CDF2, CDI, CDKB2;2, CENP-C,
CER1, CES101, CESA9, CHX18, CHX21, CHX24, CID10, CID12, CID7, CIL, CIP4, CKB2, ckl12, CLE26, CLE41, CLE44, CML38, CMT2, COB, COPT1, CPK23, CPK24, CPK7, CR4, CRF10,
CRF4, CRF5, CRF7, CRF9, CRK27, CRK3, CRY2, CSLA02, CSN5A, CSY5, CuAO1, CVL1, CWINV2, CXE12, CXE5, CYCA3;2, CYCT1;1, CYCT1;4, CYP51G1, CYP704A1, CYP705A21, CYP708A3, CYP714A2, CYP71B22, CYP81D1,
CYP82F1, CYP98A9, D6PKL2, DAR2, DBP1, DEG11, DEG12, DEG13, DELTA-VPE, DFC, DGK4, DME, DML2, DPB2, DRL1, DRT102, DSEL, DSS1(V), DTA2, E2F3, EB1a, EB1B, ECA1, ECA2, EDA14,
EDA6, EDL2, eEF-1Bb1, EHD1, EIF2 BETA, eIFiso4G2, ELF4-L3, ELF7, ELIP2, EM1, EMB1080, EMB1895, emb2731, EMB2769, EMB2794, EMB2816, EMB3006, EMB3143, EMF2, EML1, EML3, ENDO3, ENGase85A, ENODL14, ERD2,
ERD4, ERF8, ESL1, ETC2, ETO1, EX2, EXPA1, EXPA15, EXPA20, EXPA4, EXPA9, FAB1C, FBP, FD3, FEY, FH6, FHIT, FIP1[V], FLA12, FLA3, FLC, FLD, FLOT1, FLS2, FMO GS-OX3,
FNR2, FP6, FPS1, FRS4, FRS8, FUR1, FWA, FZR2, G18E, G6PD2, G6PD5, GA3OX2, GATA5, GATL4, GDH2, GDI1, GDU4, GEX2, GGPS6, GIF2, GL3, GLIP4, GLR1.3, GLR3.6, GLTP1,
GMI1, GNA1, GPAT3, GPP1, GPT1, GR-RBP6, GRF6, GRL, GSL8, GTE2, GUS2, HA5, HAB1, HAC5, HAT1, HB-1, HB-2, HB-8, HCA2, HDA05, HDG1, HDG4, HDG7, HEMA3, HEXO3,
HMA1, HMGB5, HMGB6, HR2, HSFA6B, Hsp70-2, HSP81-2, HSP91, IAA11, IAA6, ICK3, IDD5, IDH-III, ILP1, ING1, IQD14, iqd2, IQD31, IREG1, IRX15-L, J2, J3, JAL33, JAZ11, JAZ8,
JLO, KAB1, KDTA, KLCR2, KNAT1, KNAT6, KNU, KUP11, La1, LBD4, LBO1, LCB1, LCR34, LCR41, LCR68, LCR69, LEA4-5, LECRKA4.2, LGO, LHB1B2, LHCB2.1, LHT2, LIL3:1, LINC4, LOS4,
LPPepsilon1, LRB1, LRX2, LSH1, LST8-2, LUL4, LURE1.3, LYM1, MAF1, MAP2B, MAP3KA, MAP70-4, MAPKKK16, MAPKKK21, MAPKKK6, MBD1, MBD13, MBD9, MBR2, MCT1, MDH, MEE16, MEE40, MEE44, MEE66,
MEMB11, MES8, MET18, MGT10, MGT3, MIM, MIR159a, MIR159b, MIR171b, MIR173, MIR830, MIR853, MKK5, MMT, MNS2, MOD1, MPK4, MRB1, MRH6, MSH1, MSH2, MSI1, MT2B, MTA, mtLPD2,
MYB12, MYB50, MYB52, MYB87, MYB88, MYB98, NAC003, NAC048, NAC053, NAC13, NAD-ME2, NADP-ME2, NADP-ME3, NAP1;3, NAT8, NCLPP7, NDC1, ndhF, NDL1, NDPK2, NET1B, NET1D, NF-YA5, NF-YC9, NGA2,
NHX3, NIC1, NIP2, NIP4;2, NOV, NPSN13, NRAMP1, NRB4, NRP1, NRPA2, NRPB3, NRPB8B, NRPD7, NRPE7, NSP1, NTF2B, NTT, NUDT7, NUP1, OEP7, OLEO4, OPT2, OPT3, OPT7, OSB3,
PAM1, PAN, PAP2, PAP28, PAS1, PBL1, PBP1, PCC1, pde194, PDIL1-5, PDLP6, PEPR1, PERK3, PERK8, PETC, PEX11C, PFD6, PHO2, PHT4;5, PHV, PHYB, PI4K GAMMA 4, PID2, PIN1, PIN4,
PIP1C, PIP3, PIP5K5, PIPK10, PKL, PLA2-GAMMA, PLAT3, PLDALPHA3, PLIM2b, PLP9, PMT2, PnsB5, POLGAMMA1, PP2-B7, PP2A-4, PPAN, PPC2, PRA1.A3, PRA1.B4, PRK2A, PROT2, PRPS20, PS1, psbE, PUB26,
PUM11, PUM16, PUM17, PUM5, PUM9, PUP11, PUR ALPHA-1, PUR7, PUT4, PWD, QRT1, RAB18, RAB1A, RAB7A, RABA4C, RAC10, RAC3, RAC6, RAD51C, RALF1, RALFL20, RALFL30, RALFL33, RAN1, RANGAP2,
RAPTOR2, RAV2, RBL4, RBP47C, RCI2A, RDUF1, RECQSIM, RER1B, REV, RGS1, RGXT1, RHA3B, RHS8, RING1B, RKF3, RL1, RLK902, RLP46, RLP57, RLT2, RNR1, ROC2, ROF1, ROP10, ROPGEF10,
ROPGEF13, ROT4, ROXY1, RPA70D, RPK1, RPL12-B, RPL27, rps3, RPT2, RPT4A, RPT5A, RR18, RTFL12, RTFL8, RXF26, SAC51, SAP10, SAP18, SAUR21, SBE2.2, SCA3, SCL3, SCL30, scpl40, SCPL45,
scpl47, scpl50, SCRL22, SCRL24, SCY1, SDD1, SDG40, SDH3-1, SDH3-2, SEC, SEC8, SETH2, SETH5, SFR6, SGA2, SGF29b, SGS3, SIGC, SK4, SKIP, SKIP16, SKIP2, sks10, sks18, SLD2,
SLO1, SMC6A, SMP2, SNAP33, SNL2, SNRK2.7, SNX1, SOG1, SOM, SPI, SPK1, SPL, SPL13A, SPL13B, SPPL5, SPS1F, SR34b, SRG1, SSL1, ST4B, SUVH3, SUVR1, SVL3, SWAP70, SWEET10,
SWEET9, SWI3A, SYP23, SYP41, SYTC, TAC1, TAS1C, TBL26, TBL32, TBL43, TCX2, TED4, TET12, TFL2, TGA3, TLP7, TLP8, TLP9, TOC132, TOC33, TOC34, TOE2, TOR1, TPS4, TRFL10,
TRFL7, TRIP-1, TRM10, TRM18, TRM25, TRM8, TRO, TRP1, TRZ1, TT2, TTL4, UBC18, UBC20, UBC30, UBC34, UBP15, UBP18, UBP9, UBQ10, UBQ3, UGP3, UGT72B3, UGT73B1, UGT73B2, UGT84A2,
ULP1D, UMAMIT4, UNE12, UPF3, UPL5, UVI4, VAB1, VAG2, VAL3, VAM3, VAR1, VIM2, VIM3, VIM5, VLN2, VLN5, VPS15, VPS35C, VPS9B, VTC5, VTE5, VTI1B, WIH1, WIP1, WOX12,
WOX14, WRKY20, WRKY40, WRKY49, XBAT34, XPB2, XTH32, XTH8, Y14, YSL8, ZAT6, ZFHD1, ZFP3, ZFP5, ZIGA4
